Teichoic acid biosynthesis - Desulfovibrio piger
KEGG pathway dpg00552
Organism: Desulfovibrio piger (Prokaryotes > Bacteria > Thermodesulfobacteriota > Desulfovibrio)
Projected from a reference pathway through KEGG orthologs, so not all of it need apply to this organism.
Only part of this genome's gene assignments is listed here.
Class: Metabolism > Glycan biosynthesis and metabolism

Reactions
di-trans,poly-cis-Undecaprenyl diphosphate => di-trans,poly-cis-Undecaprenyl phosphate. di-trans,poly-cis-Undecaprenyl diphosphate + H2O <=> di-trans,poly-cis-Undecaprenyl phosphate + Orthophosphate (R05627, EC 3.6.1.27). Catalysed by undecaprenyl-diphosphatase: DESPIGER_0307.
